MapMan bin: Protein biosynthesis > organelle machinery > mitochondrial ribosome > large ribosomal subunit proteome > component mtRPL14
Species: Sorghum bicolor
Database: MapMan bin assignment (PLAZA 5.0)
Identifier: 17.7.1.1.13
Parent bin: Protein biosynthesis > organelle machinery > mitochondrial ribosome > large ribosomal subunit proteome

Genes assigned to this bin (1):
- LOC8084415 (50S ribosomal protein HLP, mitochondrial)
